# GRMZM2G135381 targets

Organism: Zea mays
Source: PlantRegMap
Method: promoter scan with the factor's binding motif, no further support

Genes with the motif in their promoter (640):
GRMZM2G009563, AC206274.3_FG008, GRMZM2G102216, GRMZM2G137321, GRMZM2G096269, AC188195.2_FG003, GRMZM2G464401, GRMZM2G470242, AC193625.3_FG010, GRMZM2G044074, GRMZM2G176472, GRMZM2G023073, GRMZM2G300771, GRMZM2G702743, GRMZM2G122251, GRMZM2G420988, GRMZM2G142157, GRMZM2G111225, GRMZM2G398876, GRMZM5G898305, GRMZM2G124794, GRMZM2G092000, AC208711.3_FG005, AC194609.2_FG003, GRMZM2G177026,
AC225346.3_FG001, GRMZM2G156174, GRMZM2G127963, AC208564.3_FG004, GRMZM2G080842, GRMZM2G004480, GRMZM2G059124, GRMZM2G109526, GRMZM2G035282, GRMZM2G347931, GRMZM2G095757, GRMZM2G700721, GRMZM2G440537, GRMZM2G140160, AC205122.4_FG007, GRMZM2G436404, GRMZM5G874082, GRMZM2G018627, AC208895.3_FG004, GRMZM2G343828, AC213834.3_FG005, GRMZM2G166671, GRMZM2G063975, GRMZM5G836588, GRMZM2G034639,
GRMZM2G095898, GRMZM2G050329, GRMZM2G014356, GRMZM2G137479, GRMZM2G348921, GRMZM2G104603, GRMZM2G001169, GRMZM2G083262, GRMZM2G407279, GRMZM2G408308, GRMZM2G143330, aoc2, GRMZM2G153635, GRMZM2G139066, GRMZM2G066551, GRMZM2G123373, GRMZM2G151476, GRMZM2G121166, GRMZM2G016705, GRMZM2G140758, AC194341.4_FG002, GRMZM2G122261, AC204893.3_FG001, GRMZM2G399048, GRMZM5G857210,
GRMZM2G018771, AC199526.5_FG002, GRMZM2G047457, GRMZM2G157157, GRMZM2G126002, GRMZM2G044077, GRMZM2G071582, GRMZM2G005454, GRMZM2G143499, GRMZM2G176063, GRMZM2G070312, GRMZM2G061401, GRMZM2G073228, GRMZM2G006953, GRMZM2G328094, AC186581.3_FG003, GRMZM2G311342, GRMZM2G004057, GRMZM2G354615, GRMZM2G000601, GRMZM2G105772, GRMZM2G590448, GRMZM2G161619, GRMZM2G091478, GRMZM2G170161,
GRMZM2G081504, GRMZM2G103755, GRMZM5G814481, GRMZM2G019150, GRMZM2G354220, GRMZM2G027173, GRMZM2G041878, GRMZM2G102572, GRMZM5G899119, GRMZM2G127123, GRMZM2G124617, GRMZM2G151236, GRMZM2G067373, GRMZM2G001953, GRMZM2G125206, GRMZM2G138097, GRMZM2G037839, GRMZM2G149639, GRMZM2G159931, GRMZM2G173660, GRMZM2G177461, GRMZM2G176081, GRMZM2G457911, GRMZM2G342386, GRMZM2G168886,
GRMZM5G854500, AC152495.1_FG015, GRMZM2G471083, GRMZM2G064873, GRMZM2G138268, GRMZM2G041125, GRMZM2G181533, GRMZM2G090904, GRMZM2G092190, GRMZM2G320941, GRMZM2G126197, GRMZM2G031022, GRMZM2G123514, GRMZM2G127668, GRMZM2G069784, GRMZM5G872150, GRMZM2G093246, GRMZM5G881824, GRMZM5G840699, GRMZM2G006377, AC218998.2_FG007, GRMZM2G012877, GRMZM2G099595, GRMZM2G179758, GRMZM2G400352,
GRMZM2G073959, GRMZM2G110388, GRMZM5G828302, GRMZM2G317610, GRMZM2G059015, GRMZM2G024448, GRMZM2G006673, GRMZM2G379428, GRMZM2G371870, GRMZM2G004054, GRMZM2G001084, GRMZM2G022398, GRMZM2G120257, GRMZM2G009895, GRMZM5G814007, GRMZM2G420697, GRMZM2G081158, GRMZM5G898735, GRMZM2G090980, GRMZM2G120371, GRMZM2G017011, GRMZM2G078097, GRMZM2G120414, AC198787.3_FG009, GRMZM2G004924,
GRMZM2G098370, GRMZM2G426415, GRMZM2G166208, GRMZM2G141256, GRMZM2G064845, GRMZM2G028014, GRMZM2G119675, GRMZM2G036060, GRMZM2G107204, GRMZM5G882736, GRMZM2G366981, GRMZM2G015645, GRMZM2G014720, GRMZM2G399877, GRMZM2G018578, GRMZM2G036564, GRMZM2G098869, GRMZM2G089029, GRMZM2G126055, GRMZM5G881447, GRMZM2G702081, GRMZM2G083253, GRMZM2G133421, GRMZM2G079889, GRMZM2G057576,
AC200881.4_FG007, GRMZM2G459642, GRMZM2G167875, GRMZM2G476357, AC191412.3_FG005, GRMZM2G009080, GRMZM5G896832, GRMZM5G815477, GRMZM2G105192, GRMZM2G127949, GRMZM2G459543, GRMZM2G063082, GRMZM2G125259, GRMZM2G178192, GRMZM2G341253, GRMZM2G359599, GRMZM2G125832, GRMZM2G135935, GRMZM2G130959, GRMZM2G383540, GRMZM2G143769, AC205417.3_FG003, GRMZM5G870080, GRMZM2G039312, GRMZM2G440968,
GRMZM2G135461, GRMZM2G064807, GRMZM2G015588, GRMZM2G132509, GRMZM2G082906, GRMZM2G112704, GRMZM2G460035, GRMZM5G881172, GRMZM2G108480, GRMZM2G363377, GRMZM2G178398, GRMZM2G136311, GRMZM2G045976, GRMZM2G176585, GRMZM2G376809, GRMZM2G120938, GRMZM2G084570, AC230023.2_FG003, MIR395f, GRMZM2G003138, GRMZM5G839743, GRMZM2G574887, GRMZM2G095252, GRMZM2G171031, GRMZM5G876811,
GRMZM2G067642, GRMZM2G120563, GRMZM2G049541, GRMZM2G104972, GRMZM2G368195, GRMZM2G504906, GRMZM2G061442, GRMZM2G083783, GRMZM2G049076, GRMZM2G378770, GRMZM2G472770, AC193499.3_FG004, GRMZM2G507894, GRMZM2G051262, GRMZM2G105173, GRMZM2G087769, GRMZM2G164165, GRMZM5G833774, AC212343.3_FG002, GRMZM5G881803, AC212187.4_FG001, GRMZM2G386998, GRMZM6G078635, GRMZM2G414192, GRMZM2G076858,
GRMZM2G108912, GRMZM2G002220, GRMZM2G120572, GRMZM5G864397, GRMZM2G443525, GRMZM2G014914, GRMZM2G028139, GRMZM2G061681, GRMZM2G429720, GRMZM2G456380, GRMZM2G158848, GRMZM2G385287, GRMZM2G165949, GRMZM2G035243, GRMZM2G158407, GRMZM2G473385, GRMZM2G031677, GRMZM2G386170, GRMZM2G166245, GRMZM2G122965, GRMZM2G165931, GRMZM2G127665, GRMZM2G110511, GRMZM5G838420, GRMZM2G140614,
GRMZM2G118303, GRMZM2G161938, GRMZM2G090020, GRMZM2G092174, GRMZM2G018950, GRMZM2G133055, GRMZM2G121942, GRMZM2G174284, GRMZM2G150656, GRMZM5G816191, GRMZM5G860976, GRMZM2G070765, AC230023.2_FG006, GRMZM2G023313, GRMZM2G375733, GRMZM2G035073, GRMZM2G057281, GRMZM2G166738, MIR399h, GRMZM5G803881, GRMZM5G812162, GRMZM2G082185, GRMZM2G147619, GRMZM2G052644, GRMZM2G054803,
GRMZM2G042443, GRMZM2G343769, GRMZM2G049176, GRMZM2G464895, GRMZM2G165622, GRMZM2G052339, GRMZM2G089782, AC199571.3_FG004, GRMZM2G147046, GRMZM2G062683, GRMZM2G129428, GRMZM2G051882, GRMZM2G166684, GRMZM2G452807, GRMZM2G410428, GRMZM2G017197, GRMZM2G072892, GRMZM2G113423, GRMZM2G065804, GRMZM2G157016, GRMZM2G020104, GRMZM2G127312, GRMZM2G021114, GRMZM5G853065, GRMZM2G078164,
GRMZM5G815870, GRMZM2G169848, GRMZM2G019434, GRMZM2G474658, AC200106.4_FG003, GRMZM2G311182, GRMZM2G032505, GRMZM2G402618, GRMZM2G158039, GRMZM2G153215, GRMZM2G074994, GRMZM2G145775, GRMZM2G117615, GRMZM2G306919, GRMZM2G030556, GRMZM2G508971, GRMZM2G048313, GRMZM2G049726, GRMZM2G159904, GRMZM2G176358, AC209675.3_FG001, GRMZM2G158045, GRMZM2G700839, GRMZM2G033017, AC188195.2_FG005,
GRMZM2G428673, GRMZM2G160417, GRMZM2G359185, AC208122.2_FG003, GRMZM2G029307, AC202187.4_FG003, MIR395g, GRMZM2G031954, GRMZM2G016660, GRMZM5G881661, GRMZM2G027522, GRMZM2G151529, GRMZM2G165815, GRMZM5G854473, GRMZM2G036455, GRMZM2G086069, GRMZM2G030422, GRMZM2G180990, GRMZM2G352310, GRMZM2G078292, sfp4, GRMZM5G840887, GRMZM5G899151, GRMZM2G085116, GRMZM2G104741,
GRMZM2G455243, GRMZM2G436382, GRMZM2G005557, GRMZM2G391164, GRMZM2G055458, AC205673.3_FG006, GRMZM2G098520, GRMZM2G701044, GRMZM2G100333, GRMZM2G084821, GRMZM2G314339, GRMZM2G423027, GRMZM2G545891, GRMZM2G064841, GRMZM2G137891, GRMZM2G700551, GRMZM2G081808, GRMZM2G049487, GRMZM2G590027, GRMZM5G865115, GRMZM2G092021, GRMZM2G392794, GRMZM2G055116, GRMZM5G843368, GRMZM2G146152,
GRMZM2G081931, GRMZM2G088653, GRMZM2G107745, GRMZM2G107306, GRMZM2G006325, GRMZM2G127598, GRMZM2G101446, AC216353.2_FG005, GRMZM2G076458, GRMZM2G041159, GRMZM2G165629, GRMZM2G452744, GRMZM2G084274, GRMZM2G171346, AC212353.4_FG004, GRMZM2G389240, GRMZM2G008622, GRMZM2G088440, GRMZM5G857369, GRMZM2G138161, AC207649.3_FG002, GRMZM2G099529, GRMZM2G700407, GRMZM2G113726, GRMZM2G056365,
GRMZM2G340444, AC208895.3_FG001, GRMZM2G154896, GRMZM2G044495, GRMZM2G702747, GRMZM2G017868, AC225222.2_FG004, GRMZM2G028640, GRMZM5G832166, GRMZM2G102490, GRMZM2G134759, GRMZM2G071645, GRMZM5G858300, GRMZM2G088336, GRMZM2G120016, GRMZM2G043183, GRMZM5G854731, GRMZM2G100873, GRMZM2G117609, AC202965.3_FG002, GRMZM2G161169, GRMZM2G149576, GRMZM2G060540, GRMZM2G028676, GRMZM5G825902,
GRMZM2G068952, GRMZM2G324221, GRMZM2G409309, GRMZM2G061078, GRMZM2G320135, GRMZM5G809298, GRMZM2G452669, GRMZM2G036880, GRMZM2G702746, GRMZM2G076539, GRMZM2G150450, GRMZM2G142111, AC207107.4_FG002, GRMZM2G133370, GRMZM2G164821, GRMZM2G045565, GRMZM2G388576, GRMZM2G108153, AC194072.3_FG005, GRMZM2G374881, GRMZM2G011456, GRMZM2G113039, GRMZM2G434380, GRMZM2G000107, GRMZM2G046700,
GRMZM2G356256, GRMZM5G817934, GRMZM2G071832, GRMZM2G400965, AC196417.3_FG008, GRMZM2G061446, AC186669.3_FG002, GRMZM2G456304, GRMZM2G164916, GRMZM5G802803, GRMZM2G180836, GRMZM2G099049, GRMZM2G006119, GRMZM2G112598, GRMZM2G013581, GRMZM2G447426, GRMZM2G056350, AC198518.3_FG002, GRMZM2G007867, GRMZM2G076597, GRMZM2G170232, GRMZM5G837969, GRMZM2G068259, GRMZM2G058685, GRMZM2G506062,
GRMZM2G165945, GRMZM2G314656, GRMZM2G306735, GRMZM2G109062, GRMZM5G855014, GRMZM2G141731, GRMZM2G311378, AC209051.3_FG003, GRMZM2G163325, GRMZM2G173103, GRMZM2G371462, GRMZM2G145175, GRMZM2G077776, GRMZM2G126077, GRMZM2G482245, AC186781.4_FG006, GRMZM2G000674, GRMZM2G076206, GRMZM2G700437, GRMZM2G366301, GRMZM2G168681, GRMZM2G423292, AC193576.3_FG003, GRMZM5G874091, GRMZM2G365774,
GRMZM2G071228, GRMZM2G074793, GRMZM2G073077, GRMZM2G076524, GRMZM2G072218, GRMZM2G099583, AC230023.2_FG002, GRMZM2G700981, GRMZM2G018586, GRMZM2G135691, GRMZM2G000076, GRMZM2G073376, GRMZM2G115574, GRMZM2G099082, GRMZM2G045690, GRMZM2G037768, GRMZM2G056103, GRMZM2G052630, GRMZM2G074122, AC188195.2_FG004, GRMZM5G877590, GRMZM2G077202, GRMZM2G102851, AC234521.1_FG006, GRMZM2G111872,
GRMZM2G174610, GRMZM2G023833, GRMZM2G001660, GRMZM2G089017, GRMZM2G105996, GRMZM2G374806, GRMZM5G878347, R-S, GRMZM2G173128, GRMZM2G105436, AC202432.3_FG006, GRMZM2G139643, pco060792, GRMZM2G139621, GRMZM2G049342, AC200117.3_FG004, GRMZM2G113244, GRMZM2G125557, GRMZM2G389769, GRMZM2G093164, GRMZM2G168721, GRMZM2G167174, GRMZM2G163328, GRMZM2G326560, GRMZM2G049675,
GRMZM2G003043, GRMZM2G004592, GRMZM2G104938, GRMZM2G392116, GRMZM2G145473, GRMZM2G312061, GRMZM2G177914, GRMZM5G889299, GRMZM2G167247, AC211401.4_FG003, GRMZM2G142609, GRMZM5G863375, GRMZM2G117189, GRMZM2G095144, AC200904.3_FG003, GRMZM2G084647, GRMZM2G143356, GRMZM2G105604, GRMZM2G172596, GRMZM2G100475, GRMZM2G017923, GRMZM2G429039, GRMZM2G347721, GRMZM2G121785, GRMZM2G357349,
GRMZM2G421911, GRMZM2G470048, GRMZM2G178432, GRMZM2G162781, GRMZM5G866947, GRMZM2G411177, GRMZM2G067587, GRMZM2G140730, GRMZM2G132991, GRMZM2G456644, GRMZM2G053480, GRMZM2G007021, GRMZM2G556131, GRMZM2G060942, GRMZM2G416535

Family: GATA
